Molybdopterin biosynthesis in Bugula neritina

Class: Cofactor biosynthesis. Proteins placed by automatic annotation (unreviewed entries).

Member: molybdopterin synthase (EC 2.8.1.12). Genes: EB796_021650 (A0A7J7J2L9)
  2 [molybdopterin-synthase sulfur-carrier protein]-C-terminal-Gly-aminoethanethioate + cyclic pyranopterin phosphate + H2O = molybdopterin + 2 [molybdopterin-synthase sulfur-carrier protein]-C-terminal Gly-Gly + 2 H(+) [RHEA:26333]
Member: molybdopterin molybdotransferase (EC 2.10.1.1); molybdopterin adenylyltransferase (EC 2.7.7.75). Genes: EB796_002381 (A0A7J7KMC6)
  adenylyl-molybdopterin + molybdate = Mo-molybdopterin + AMP + H(+) [RHEA:35047]
  molybdopterin + ATP + H(+) = adenylyl-molybdopterin + diphosphate [RHEA:31331]
Member: cyclic pyranopterin monophosphate synthase (EC 4.6.1.17). Genes: EB796_021363 (A0A7J7J3R2), EB796_021359 (A0A7J7J3U2), EB796_015606 (A0A7J7JJ10)
  (8S)-3',8-cyclo-7,8-dihydroguanosine 5'-triphosphate = cyclic pyranopterin phosphate + diphosphate [RHEA:49580]
Other members. Genes: EB796_021651 (A0A7J7J3R8)
